L-leucine biosynthesis in Pseudodonghicola xiamenensis

Class: Amino-acid biosynthesis. Proteins placed by automatic annotation (unreviewed entries).

Sub-pathway: L-leucine from 3-methyl-2-oxobutanoate
Step 1 of 4: 2-isopropylmalate synthase (EC 2.3.3.13). Genes: leuA (GCM10010961_17470, A0A8J3MCU4)
  3-methyl-2-oxobutanoate + acetyl-CoA + H2O = (2S)-2-isopropylmalate + CoA + H(+) [RHEA:21524]
Step 2 of 4: 3-isopropylmalate dehydratase (EC 4.2.1.33). Genes: leuD (GCM10010961_12110, A0A8J3H6X1), leuC (GCM10010961_12090, A0A8J3MCM5)
  (2R,3S)-3-isopropylmalate = (2S)-2-isopropylmalate [RHEA:32287]
Step 3 of 4: 3-isopropylmalate dehydrogenase (EC 1.1.1.85). Genes: leuB (GCM10010961_12160, A0A8J3MDV4)
  (2R,3S)-3-isopropylmalate + NAD(+) = 4-methyl-2-oxopentanoate + CO2 + NADH [RHEA:32271]
Step 4 of 4: branched-chain-amino-acid transaminase (EC 2.6.1.42). Genes: ilvE (GCM10010961_08760, A0A8J3MBG8)
  L-leucine + 2-oxoglutarate = 4-methyl-2-oxopentanoate + L-glutamate [RHEA:18321]
  L-valine + 2-oxoglutarate = 3-methyl-2-oxobutanoate + L-glutamate [RHEA:24813]
  L-isoleucine + 2-oxoglutarate = (S)-3-methyl-2-oxopentanoate + L-glutamate [RHEA:24801]
